# Inositol phosphate metabolism - Chrysemys picta (western painted turtle)
KEGG pathway cpic00562
Organism: Chrysemys picta (western painted turtle) (Eukaryotes > Animals > Reptiles > Testudines)
Projected from a reference pathway through KEGG orthologs, so not all of it need apply to this organism.
Class: Metabolism > Carbohydrate metabolism

Inositol phosphate metabolism, PI=> PIP2 => Ins(1,4,5)P3 => Ins(1,3,4,5)P4 (module M00130, complete in this genome)
Step 1: 1-Phosphatidyl-D-myo-inositol => 1-Phosphatidyl-1D-myo-inositol 4-phosphate. ATP + 1-Phosphatidyl-D-myo-inositol <=> ADP + 1-Phosphatidyl-1D-myo-inositol 4-phosphate (R03361, EC 2.7.1.67). Catalysed by phosphatidylinositol 4-kinase A: PI4KA (101932464); phosphatidylinositol 4-kinase type 2: PI4K2A (101942533), PI4K2B (101948984); phosphatidylinositol 4-kinase B: PI4KB (101940461).
Step 2: 1-Phosphatidyl-1D-myo-inositol 4-phosphate => 1-Phosphatidyl-D-myo-inositol 4,5-bisphosphate. ATP + 1-Phosphatidyl-1D-myo-inositol 4-phosphate <=> ADP + 1-Phosphatidyl-D-myo-inositol 4,5-bisphosphate (R03469, EC 2.7.1.68). Catalysed by 1-phosphatidylinositol-4-phosphate 5-kinase: PIP5K1C (101933832), PIP5K1B (101941302), PIP5K1A (101941479); phosphatidylinositol-4-phosphate 5-kinase-like protein 1: PIP5KL1 (101941106).
Step 3: 1-Phosphatidyl-D-myo-inositol 4,5-bisphosphate => D-myo-Inositol 1,4,5-trisphosphate. 1-Phosphatidyl-D-myo-inositol 4,5-bisphosphate + H2O <=> D-myo-Inositol 1,4,5-trisphosphate + 1,2-Diacyl-sn-glycerol (R03435, EC 3.1.4.11). Catalysed by phosphatidylinositol phospholipase C, gamma-1: 101930905, PLCG1 (101935550); phosphatidylinositol phospholipase C, delta: PLCD3 (101933267), PLCD1 (101941573), PLCD4 (101944484); phosphatidylinositol phospholipase C, beta: PLCB2 (101930785), PLCB4 (101931546), PLCB1 (101932753), PLCB3 (101940400); phosphatidylinositol phospholipase C, gamma-2: PLCG2 (101932685); phosphatidylinositol phospholipase C, epsilon: PLCE1 (101944378); phosphatidylinositol phospholipase C, zeta: PLCZ1 (101931350); phosphatidylinositol phospholipase C, eta: PLCH2 (101931114), PLCH1 (101933764).
Step 4: D-myo-Inositol 1,4,5-trisphosphate => 1D-myo-Inositol 1,3,4,5-tetrakisphosphate. ATP + D-myo-Inositol 1,4,5-trisphosphate <=> ADP + 1D-myo-Inositol 1,3,4,5-tetrakisphosphate (R03433, EC 2.7.1.127). Catalysed by 1D-myo-inositol-triphosphate 3-kinase: 101942324, ITPKB (101948746), ITPKA (101951742).

Inositol phosphate metabolism, Ins(1,3,4,5)P4 => Ins(1,3,4)P3 => myo-inositol (module M00131, complete in this genome)
Step 1: 1D-myo-Inositol 1,3,4,5-tetrakisphosphate => 1D-myo-Inositol 1,3,4-trisphosphate. 1D-myo-Inositol 1,3,4,5-tetrakisphosphate + H2O <=> 1D-myo-Inositol 1,3,4-trisphosphate + Orthophosphate (R03430, EC 3.1.3.56). Catalysed by inositol polyphosphate 5-phosphatase INPP5A: INPP5A (101940311); inositol polyphosphate 5-phosphatase INPP5J/K: INPP5J (101945750), INPP5K (101948693).
Step 2: 1D-myo-Inositol 1,3,4-trisphosphate => D-myo-Inositol 3,4-bisphosphate. 1D-myo-Inositol 1,3,4-trisphosphate + H2O <=> D-myo-Inositol 3,4-bisphosphate + Orthophosphate (R03427, EC 3.1.3.57). Catalysed by inositol polyphosphate 1-phosphatase: INPP1 (101953281).
Step 3: D-myo-Inositol 3,4-bisphosphate => 1D-myo-Inositol 3-phosphate. D-myo-Inositol 3,4-bisphosphate + H2O <=> 1D-myo-Inositol 3-phosphate + Orthophosphate (R04372, EC 3.1.3.66). Catalysed by inositol polyphosphate-4-phosphatase: INPP4B (101948633), INPP4A (101948721).
Step 4: 1D-myo-Inositol 3-phosphate => myo-Inositol. 1D-myo-Inositol 3-phosphate + H2O <=> myo-Inositol + Orthophosphate (R01187, EC 3.1.3.25). Catalysed by myo-inositol-1(or 4)-monophosphatase: IMPA2 (101932283), IMPA1 (101935384).

Inositol phosphate metabolism, Ins(1,3,4)P3 => phytate (module M00132, complete in this genome)
Step 1: 1D-myo-Inositol 1,3,4-trisphosphate => 1D-myo-Inositol 1,3,4,6-tetrakisphosphate. ATP + 1D-myo-Inositol 1,3,4-trisphosphate <=> ADP + 1D-myo-Inositol 1,3,4,6-tetrakisphosphate (R03429, EC 2.7.1.159). Catalysed by inositol-1,3,4-trisphosphate 5/6-kinase / inositol-tetrakisphosphate 1-kinase: ITPK1 (101948262), 101949054.
Step 2: 1D-myo-Inositol 1,3,4,6-tetrakisphosphate => 1D-myo-Inositol 1,3,4,5,6-pentakisphosphate. ATP + 1D-myo-Inositol 1,3,4,6-tetrakisphosphate <=> ADP + 1D-myo-Inositol 1,3,4,5,6-pentakisphosphate (R03478, EC 2.7.1.140). Catalysed by inositol-polyphosphate multikinase: IPMK (101949940).
Step 3: 1D-myo-Inositol 1,3,4,5,6-pentakisphosphate => Phytic acid. Phytic acid + ADP <=> 1D-myo-Inositol 1,3,4,5,6-pentakisphosphate + ATP (R05202, EC 2.7.1.158). Catalysed by inositol-pentakisphosphate 2-kinase: IPPK (101954054).

Further reactions
1-Phosphatidyl-D-myo-inositol => Inositol 1-phosphate. 1-Phosphatidyl-D-myo-inositol + H2O <=> Inositol 1-phosphate + 1,2-Diacyl-sn-glycerol (R03332, EC 3.1.4.11). Catalysed by phosphatidylinositol phospholipase C, gamma-1: 101930905, PLCG1; phosphatidylinositol phospholipase C, delta: PLCD3, PLCD1, PLCD4; phosphatidylinositol phospholipase C, beta: PLCB2, PLCB4, PLCB1, PLCB3; phosphatidylinositol phospholipase C, gamma-2: PLCG2; phosphatidylinositol phospholipase C, epsilon: PLCE1; phosphatidylinositol phospholipase C, zeta: PLCZ1; phosphatidylinositol phospholipase C, eta: PLCH2, PLCH1.
Inositol 1-phosphate => myo-Inositol. Inositol 1-phosphate + H2O <=> myo-Inositol + Orthophosphate (R01185, EC 3.1.3.25). Catalysed by myo-inositol-1(or 4)-monophosphatase: IMPA2, IMPA1.
3-Oxopropanoate => Acetyl-CoA. 3-Oxopropanoate + CoA + NAD+ <=> Acetyl-CoA + CO2 + NADH + H+ (R00705, EC 1.2.1.18, 1.2.1.27). Catalysed by malonate-semialdehyde dehydrogenase (acetylating) / methylmalonate-semialdehyde dehydrogenase: ALDH6A1 (101950898).
3-Oxopropanoate => Acetyl-CoA. 3-Oxopropanoate + CoA + NADP+ <=> Acetyl-CoA + CO2 + NADPH + H+ (R00706, EC 1.2.1.18). Catalysed by malonate-semialdehyde dehydrogenase (acetylating) / methylmalonate-semialdehyde dehydrogenase: ALDH6A1.
Glycerone phosphate => D-Glyceraldehyde 3-phosphate. D-Glyceraldehyde 3-phosphate <=> Glycerone phosphate (R01015, EC 5.3.1.1). Catalysed by triosephosphate isomerase (TIM): TPI1 (101939241).
myo-Inositol => D-Glucuronate. myo-Inositol + Oxygen <=> D-Glucuronate + H2O (R01184, EC 1.13.99.1). Catalysed by inositol oxygenase: MIOX (101949219).
myo-Inositol => 1-Phosphatidyl-D-myo-inositol. CDP-diacylglycerol + myo-Inositol <=> CMP + 1-Phosphatidyl-D-myo-inositol (R01802, EC 2.7.8.11). Catalysed by CDP-diacylglycerol--inositol 3-phosphatidyltransferase: CDIPT (101938540).
1-Phosphatidyl-D-myo-inositol => 1-Phosphatidyl-1D-myo-inositol 3-phosphate. ATP + 1-Phosphatidyl-D-myo-inositol <=> ADP + 1-Phosphatidyl-1D-myo-inositol 3-phosphate (R03362, EC 2.7.1.137, 2.7.1.154). Catalysed by phosphatidylinositol 3-kinase: PIK3C3 (101944037); phosphatidylinositol-4-phosphate 3-kinase: PIK3C2G (101931624), PIK3C2B (101944776), PIK3C2A (101951383).
1-Phosphatidyl-1D-myo-inositol 3-phosphate => 1-Phosphatidyl-D-myo-inositol. 1-Phosphatidyl-1D-myo-inositol 3-phosphate + H2O <=> 1-Phosphatidyl-D-myo-inositol + Orthophosphate (R03363, EC 3.1.3.64, 3.1.3.67). Catalysed by myotubularin: MTM1 (101944474); phosphatidylinositol-3,4,5-trisphosphate 3-phosphatase and dual-specificity protein phosphatase PTEN: PTEN (101934509).
Phosphatidylinositol-3,4,5-trisphosphate => 1-Phosphatidyl-D-myo-inositol 4,5-bisphosphate. Phosphatidylinositol-3,4,5-trisphosphate + H2O <=> 1-Phosphatidyl-D-myo-inositol 4,5-bisphosphate + Orthophosphate (R04513, EC 3.1.3.67). Catalysed by phosphatidylinositol-3,4,5-trisphosphate 3-phosphatase and dual-specificity protein phosphatase PTEN: PTEN.
1-Phosphatidyl-D-myo-inositol 4,5-bisphosphate => 1-Phosphatidyl-1D-myo-inositol 4-phosphate. 1-Phosphatidyl-D-myo-inositol 4,5-bisphosphate + H2O <=> 1-Phosphatidyl-1D-myo-inositol 4-phosphate + Orthophosphate (R04404, EC 3.1.3.36). Catalysed by inositol polyphosphate 5-phosphatase INPP5B/F: INPP5B (101936637), OCRL (101937608); inositol polyphosphate 5-phosphatase INPP5E: INPP5E (101940841); synaptojanin: SYNJ1 (101945887), SYNJ2 (101946228).
1-Phosphatidyl-1D-myo-inositol 4-phosphate => 1-Phosphatidyl-1D-myo-inositol 3,4-bisphosphate. ATP + 1-Phosphatidyl-1D-myo-inositol 4-phosphate <=> ADP + 1-Phosphatidyl-1D-myo-inositol 3,4-bisphosphate (R05795, EC 2.7.1.154). Catalysed by phosphatidylinositol-4-phosphate 3-kinase: PIK3C2G, PIK3C2B, PIK3C2A.
1-Phosphatidyl-1D-myo-inositol 3,4-bisphosphate => 1-Phosphatidyl-1D-myo-inositol 3-phosphate. 1-Phosphatidyl-1D-myo-inositol 3,4-bisphosphate + H2O <=> 1-Phosphatidyl-1D-myo-inositol 3-phosphate + Orthophosphate (R07299, EC 3.1.3.66). Catalysed by inositol polyphosphate-4-phosphatase: INPP4B, INPP4A.
1-Phosphatidyl-1D-myo-inositol 3-phosphate => 1-Phosphatidyl-1D-myo-inositol 3,5-bisphosphate. ATP + 1-Phosphatidyl-1D-myo-inositol 3-phosphate <=> ADP + 1-Phosphatidyl-1D-myo-inositol 3,5-bisphosphate (R05802, EC 2.7.1.150). Catalysed by 1-phosphatidylinositol-3-phosphate 5-kinase: PIKFYVE (101941143).
1-Phosphatidyl-1D-myo-inositol 3,5-bisphosphate => 1-Phosphatidyl-1D-myo-inositol 5-phosphate. 1-Phosphatidyl-1D-myo-inositol 3,5-bisphosphate + H2O <=> 1-Phosphatidyl-1D-myo-inositol 5-phosphate + Orthophosphate (R10928, EC 3.1.3.95). Catalysed by myotubularin: MTM1; myotubularin-related protein 1/2: MTMR2 (101930881), MTMR1 (101931312); myotubularin-related protein 3/4: MTMR3 (101939749), MTMR4 (101951257); myotubularin-related protein 6/7/8: MTMR6 (101932567), MTMR7 (101948247), MTMR8 (101949926); myotubularin-related protein 14: MTMR14 (101940028).
1-Phosphatidyl-1D-myo-inositol 5-phosphate => 1-Phosphatidyl-D-myo-inositol 4,5-bisphosphate. ATP + 1-Phosphatidyl-1D-myo-inositol 5-phosphate <=> ADP + 1-Phosphatidyl-D-myo-inositol 4,5-bisphosphate (R05803, EC 2.7.1.149). Catalysed by 1-phosphatidylinositol-5-phosphate 4-kinase: PIP4K2A (101938310), PIP4K2C (101946409), PIP4K2B (101948701).
1-Phosphatidyl-D-myo-inositol 4,5-bisphosphate => Phosphatidylinositol-3,4,5-trisphosphate. ATP + 1-Phosphatidyl-D-myo-inositol 4,5-bisphosphate <=> ADP + Phosphatidylinositol-3,4,5-trisphosphate (R04545, EC 2.7.1.153). Catalysed by phosphatidylinositol-4,5-bisphosphate 3-kinase catalytic subunit alpha/beta/delta: PIK3CD (101934126), PIK3CA (101935421), PIK3CB (101940315); phosphatidylinositol-4,5-bisphosphate 3-kinase catalytic subunit gamma: PIK3CG (101948128).
Phosphatidylinositol-3,4,5-trisphosphate => 1-Phosphatidyl-1D-myo-inositol 3,4-bisphosphate. Phosphatidylinositol-3,4,5-trisphosphate + H2O <=> 1-Phosphatidyl-1D-myo-inositol 3,4-bisphosphate + Orthophosphate (R09827, EC 3.1.3.36, 3.1.3.86). Catalysed by inositol polyphosphate 5-phosphatase INPP5B/F: INPP5B, OCRL; phosphatidylinositol-3,4,5-trisphosphate 5-phosphatase 1: INPP5D (101950741); phosphatidylinositol-3,4,5-trisphosphate 5-phosphatase 2: INPPL1 (101932232), 101951468; inositol polyphosphate 5-phosphatase INPP5E: INPP5E; synaptojanin: SYNJ1, SYNJ2.
1-Phosphatidyl-1D-myo-inositol 3,5-bisphosphate => 1-Phosphatidyl-1D-myo-inositol 3-phosphate. 1-Phosphatidyl-1D-myo-inositol 3,5-bisphosphate + H2O <=> 1-Phosphatidyl-1D-myo-inositol 3-phosphate + Orthophosphate (R12124, EC 3.1.3.-). Catalysed by phosphatidylinositol 3,5-bisphosphate 5-phosphatase: FIG4 (101936855).
1-Phosphatidyl-1D-myo-inositol 4-phosphate => 1-Phosphatidyl-D-myo-inositol. 1-Phosphatidyl-1D-myo-inositol 4-phosphate + H2O <=> 1-Phosphatidyl-D-myo-inositol + Orthophosphate (R11680, EC 3.1.3.-). Catalysed by phosphatidylinositol 4-phosphatase: SACM1L (101935477); phosphatidylinositol 4-phosphatase: INPP5F (101932015).
D-myo-Inositol 1,4,5-trisphosphate => 1D-myo-Inositol 1,4-bisphosphate. D-myo-Inositol 1,4,5-trisphosphate + H2O <=> 1D-myo-Inositol 1,4-bisphosphate + Orthophosphate (R03394, EC 3.1.3.56). Catalysed by inositol polyphosphate 5-phosphatase INPP5A: INPP5A; inositol polyphosphate 5-phosphatase INPP5J/K: INPP5J, INPP5K.
1D-myo-Inositol 1,4-bisphosphate => myo-Inositol 4-phosphate. 1D-myo-Inositol 1,4-bisphosphate + H2O <=> myo-Inositol 4-phosphate + Orthophosphate (R03393, EC 3.1.3.57). Catalysed by inositol polyphosphate 1-phosphatase: INPP1.
myo-Inositol 4-phosphate => myo-Inositol. myo-Inositol 4-phosphate + H2O <=> myo-Inositol + Orthophosphate (R01186, EC 3.1.3.25). Catalysed by myo-inositol-1(or 4)-monophosphatase: IMPA2, IMPA1.
D-myo-Inositol 1,4,5-trisphosphate => 1D-myo-Inositol 1,4,5,6-tetrakisphosphate. ATP + D-myo-Inositol 1,4,5-trisphosphate <=> ADP + 1D-myo-Inositol 1,4,5,6-tetrakisphosphate (R05800, EC 2.7.1.151). Catalysed by inositol-polyphosphate multikinase: IPMK.
1D-myo-Inositol 1,4,5,6-tetrakisphosphate => 1D-myo-Inositol 1,3,4,5,6-pentakisphosphate. ATP + 1D-myo-Inositol 1,4,5,6-tetrakisphosphate <=> ADP + 1D-myo-Inositol 1,3,4,5,6-pentakisphosphate (R05801, EC 2.7.1.151). Catalysed by inositol-polyphosphate multikinase: IPMK.
1D-myo-Inositol 1,3,4,5-tetrakisphosphate => D-myo-Inositol 1,4,5-trisphosphate. 1D-myo-Inositol 1,3,4,5-tetrakisphosphate + H2O <=> D-myo-Inositol 1,4,5-trisphosphate + Orthophosphate (R03434, EC 3.1.3.62). Catalysed by multiple inositol-polyphosphate phosphatase / 2,3-bisphosphoglycerate 3-phosphatase: MINPP1 (101932598).
1D-myo-Inositol 1,3,4-trisphosphate => 1D-myo-Inositol 1,3,4,5-tetrakisphosphate. ATP + 1D-myo-Inositol 1,3,4-trisphosphate <=> ADP + 1D-myo-Inositol 1,3,4,5-tetrakisphosphate (R03428, EC 2.7.1.159). Catalysed by inositol-1,3,4-trisphosphate 5/6-kinase / inositol-tetrakisphosphate 1-kinase: ITPK1, 101949054.
Phytic acid => 1-Diphosinositol pentakisphosphate. ATP + Phytic acid <=> ADP + 1-Diphosinositol pentakisphosphate (R05799, EC 2.7.4.24). Catalysed by inositol-hexakisphosphate/diphosphoinositol-pentakisphosphate 1-kinase: PPIP5K2 (101946048), PPIP5K1 (101952432).
1-Diphosinositol pentakisphosphate => 1D-myo-Inositol 1,5-bis(diphosphate) 2,3,4,6-tetrakisphosphate. ATP + 1-Diphosinositol pentakisphosphate <=> ADP + 1D-myo-Inositol 1,5-bis(diphosphate) 2,3,4,6-tetrakisphosphate (R10548, EC 2.7.4.21). Catalysed by inositol-hexakisphosphate 5-kinase: IP6K2 (101932494), IP6K1 (101932911), IP6K3 (101936418).
Phytic acid => 5-PP-InsP5. ATP + Phytic acid <=> ADP + 5-PP-InsP5 (R09087, EC 2.7.4.21). Catalysed by inositol-hexakisphosphate 5-kinase: IP6K2, IP6K1, IP6K3.
5-PP-InsP5 => 1D-myo-Inositol 1,5-bis(diphosphate) 2,3,4,6-tetrakisphosphate. ATP + 5-PP-InsP5 <=> ADP + 1D-myo-Inositol 1,5-bis(diphosphate) 2,3,4,6-tetrakisphosphate (R08964, EC 2.7.4.24). Catalysed by inositol-hexakisphosphate/diphosphoinositol-pentakisphosphate 1-kinase: PPIP5K2, PPIP5K1.
D-myo-Inositol 1,3-bisphosphate => Inositol 1-phosphate. D-myo-Inositol 1,3-bisphosphate + H2O <=> Inositol 1-phosphate + Orthophosphate (R03330, EC 3.1.3.64). Catalysed by myotubularin: MTM1.
1D-myo-Inositol 3,4,5,6-tetrakisphosphate <=> 1D-myo-Inositol 1,3,4,5,6-pentakisphosphate. ATP + 1D-myo-Inositol 3,4,5,6-tetrakisphosphate <=> ADP + 1D-myo-Inositol 1,3,4,5,6-pentakisphosphate (R03479, EC 2.7.1.134). Catalysed by inositol-1,3,4-trisphosphate 5/6-kinase / inositol-tetrakisphosphate 1-kinase: ITPK1, 101949054.
D-Glucose 6-phosphate <=> 1D-myo-Inositol 3-phosphate (R07324, EC 5.5.1.4). Catalysed by myo-inositol-1-phosphate synthase: ISYNA1 (101942298).

Modules complete in this genome
Inositol phosphate metabolism, PI=> PIP2 => Ins(1,4,5)P3 => Ins(1,3,4,5)P4 (M00130)
Inositol phosphate metabolism, Ins(1,3,4,5)P4 => Ins(1,3,4)P3 => myo-inositol (M00131)
Inositol phosphate metabolism, Ins(1,3,4)P3 => phytate (M00132)
